Hopanoid biosynthesis in Roseospira navarrensis

Class: Secondary metabolite biosynthesis. Proteins placed by automatic annotation (unreviewed entries).

Other members. Genes: shc (GHC57_16720, A0A7X1ZJ30)
